Halanaeroarchaeum sp. HSR-CO
============================

Carbohydrate-active enzymes of this genome, by CAZy family (locus or protein name [GenBank protein]).
Taxonomy ID: 2866382
Lineage: cellular organisms; Archaea; Methanobacteriati; Methanobacteriota; Stenosarchaea group; Halobacteria; Halobacteriales; Halobacteriaceae; Halanaeroarchaeum; unclassified Halanaeroarchaeum
GlycosylTransferases (GT) in 22 proteins

GT2
  HSRCO_1686 [UWG47965.1]
  HSRCO_1790 [UWG48067.1]
  HSRCO_0977 (AglD) [UWG47265.1]
  HSRCO_1706 [UWG47985.1]
  HSRCO_0958 [UWG47246.1]
  HSRCO_1858 [UWG48135.1]
  HSRCO_1192 [UWG47479.1]
  HSRCO_1819 [UWG48096.1]
  HSRCO_1852 [UWG48129.1]
  HSRCO_1718 [UWG47997.1]
  HSRCO_1579 [UWG47859.1]
GT4
  HSRCO_1859 (Rfag3) [UWG48136.1]
  HSRCO_1056 (AglL) [UWG47344.1]
  HSRCO_1697 (Agll3) [UWG47976.1]
  HSRCO_2111 (Rfag4) [UWG48383.1]
  HSRCO_1301 (RfaG) [UWG47584.1]
  HSRCO_1789 (Rfag2) [UWG48066.1]
  HSRCO_1302 (Agll2) [UWG47585.1]
  HSRCO_1849 (Agll4) [UWG48126.1]
GT66
  HSRCO_1860 (AglS) [UWG48137.1]
GT75
  HSRCO_1573 [UWG47853.1]
GT81
  HSRCO_0946 [UWG47234.1]